Arginine and proline metabolism in Curvibacter delicatus NBRC 14919
Subsystem of EMBL GEMs Curvibacter delicatus NBRC 14919, a genome-scale metabolic model of Curvibacter delicatus NBRC 14919. It holds 25 reactions and 24 genes.
The model file names no subsystems; reactions are grouped by the subsystem or pathway that their identifiers have in BiGG, VMH, KEGG or MetaCyc, so a group may be only a fragment of its pathway.

1. Acetylornithine deacetylase, EC 3.5.1.16
   N2-Acetyl-L-ornithine + H2O → Acetate + Ornithine  (cytosol)

2. Ornithine carbamoyltransferase, EC 2.1.3.3
   Carbamoyl phosphate + Ornithine ⇌ L-Citrulline + H+ + Phosphate  (cytosol)
   Genes: WP_066709876.1

3. Argininosuccinate synthase, EC 6.3.4.5
   L-Aspartate + ATP + L-Citrulline → AMP + N(omega)-(L-Arginino)succinate + H+ + Diphosphate  (cytosol)
   Genes: WP_066703864.1

4. Argininosuccinate lyase, EC 4.3.2.1
   N(omega)-(L-Arginino)succinate ⇌ L-Arginine + Fumarate  (cytosol)
   Genes: WP_066703864.1 or WP_066704765.1

5. Arginine decarboxylase, EC 4.1.1.19
   L-Arginine + H+ → Agmatine + CO2  (cytosol)
   Genes: WP_066709385.1

6. Agmatinase, EC 3.5.3.11
   Agmatine + H2O → Putrescine + Urea  (cytosol)
   Genes: WP_084382886.1

7. Putrescine Transaminase, EC 2.6.1.82
   2-Oxoglutarate + Putrescine → 4-Aminobutanal + L-Glutamate  (cytosol)

8. Aminobutyraldehyde dehydrogenase, EC 1.2.1.3
   4-Aminobutanal + H2O + NAD+ → 4-Aminobutanoate + 2 H+ + NADH  (cytosol)
   Genes: WP_066703930.1

9. 4-aminobutyrate transaminase, EC 2.6.1.19
   4-Aminobutanoate + 2-Oxoglutarate → L-Glutamate + Succinic semialdehyde  (cytosol)
   Genes: WP_066709873.1

10. N-acetylglutamate synthase, EC 2.3.1.1
   Acetyl-CoA + L-Glutamate → N-Acetyl-L-glutamate + CoA + H+  (cytosol)
   Genes: WP_066702185.1 or WP_066710369.1

11. Acetylglutamate kinase, EC 2.7.2.8
   N-Acetyl-L-glutamate + ATP → N-Acetyl-L-glutamyl 5-phosphate + ADP  (cytosol)
   Genes: WP_066710465.1

12. N-acetyl-g-glutamyl-phosphate reductase, EC 1.2.1.38
   N-Acetyl-L-glutamate 5-semialdehyde + NADP+ + Phosphate ⇌ N-Acetyl-L-glutamyl 5-phosphate + H+ + NADPH  (cytosol)
   Genes: WP_066707126.1

13. Acetylornithine transaminase, EC 2.6.1.11
   N2-Acetyl-L-ornithine + 2-Oxoglutarate ⇌ N-Acetyl-L-glutamate 5-semialdehyde + L-Glutamate  (cytosol)
   Genes: WP_066704236.1 or WP_066709873.1

14. Glutamate 5-kinase, EC 2.7.2.11
   ATP + L-Glutamate → ADP + L-Glutamate 5-phosphate  (cytosol)
   Genes: WP_066702225.1

15. Glutamate-5-semialdehyde dehydrogenase, EC 1.2.1.41
   L-Glutamate 5-phosphate + H+ + NADPH → L-Glutamate 5-semialdehyde + NADP+ + Phosphate  (cytosol)
   Genes: WP_066705089.1

16. L-glutamate 5-semialdehyde dehydratase (spontaneous)
   L-Glutamate 5-semialdehyde → 1-Pyrroline-5-carboxylate + H+ + H2O  (cytosol)
   Genes: none (spontaneous)

17. 1-pyrroline-5-carboxylate dehydrogenase, EC 1.5.1.12
   1-Pyrroline-5-carboxylate + 2 H2O + NAD+ → L-Glutamate + H+ + NADH  (cytosol)
   Genes: WP_066708341.1

18. Pyrroline-5-carboxylate reductase, EC 1.5.1.2
   1-Pyrroline-5-carboxylate + 2 H+ + NADPH → NADP+ + L-Proline  (cytosol)
   Genes: WP_066705207.1

19. Proline dehydrogenase, EC 1.5.99.8
   FAD + L-Proline → 1-Pyrroline-5-carboxylate + FADH2 + H+  (cytosol)
   Genes: WP_066708341.1

20. Succinate-semialdehyde dehydrogenase (NAD), EC 1.2.1.24
   H2O + NAD+ + Succinic semialdehyde → 2 H+ + NADH + Succinate  (cytosol)
   Genes: WP_066706495.1 or WP_066709429.1

21. Succinate-semialdehyde dehydrogenase (NADP), EC 1.2.1.79
   H2O + NADP+ + Succinic semialdehyde → 2 H+ + NADPH + Succinate  (cytosol)
   Genes: WP_066706495.1 or WP_066708146.1

22. Ornithine cyclodeaminase, EC 4.3.1.12
   Ornithine → Ammonium + L-Proline  (cytosol)
   Genes: WP_066702592.1

23. Ornithine transaminase, EC 2.6.1.13
   2-Oxoglutarate + Ornithine → L-Glutamate + L-Glutamate 5-semialdehyde  (cytosol)
   Genes: WP_066704236.1

24. Aminopeptidase (pro-gly)
   H2O + L-Prolinylglycine → Glycine + L-Proline  (cytosol)
   Genes: WP_066710280.1 or WP_066710645.1

25. Carbamoyl-phosphate synthase (glutamine-hydrolysing), EC 6.3.5.5
   2 ATP + L-Glutamine + H2O + Bicarbonate → 2 ADP + Carbamoyl phosphate + L-Glutamate + 2 H+ + Phosphate  (cytosol)
   Genes: WP_066705952.1 or WP_066705954.1 or (WP_066705952.1 and WP_066705954.1)